Pathway: D-Amino acid metabolism - Sphingomonas lutea
KEGG pathway slut00470
Organism: Sphingomonas lutea (Prokaryotes > Bacteria > Alphaproteobacteria > Sphingomonas)
Derived from the reference map by orthology, which does not show that the pathway is active here.
Only part of this genome's gene assignments is listed here.
Class: Metabolism > Metabolism of other amino acids

Reactions
- D-Arginine => 5-Guanidino-2-oxopentanoate. D-Arginine + Acceptor + H2O <=> 5-Guanidino-2-oxopentanoate + Ammonia + Reduced acceptor (R11018, EC 1.4.99.6). Catalysed by D-arginine dehydrogenase: H9L13_06325, H9L13_09270.
- cis-4-Hydroxy-D-proline => 1-Pyrroline-4-hydroxy-2-carboxylate. cis-4-Hydroxy-D-proline + Oxygen <=> 1-Pyrroline-4-hydroxy-2-carboxylate + Hydrogen peroxide (R04221, EC 1.4.3.3). Catalysed by D-amino-acid oxidase: H9L13_04770.
- D-Ornithine => 5-Amino-2-oxopentanoic acid. D-Ornithine + H2O + Oxygen <=> 5-Amino-2-oxopentanoic acid + Ammonia + Hydrogen peroxide (R02457, EC 1.4.3.3). Catalysed by D-amino-acid oxidase: H9L13_04770.
- D-Arginine => 5-Guanidino-2-oxopentanoate. D-Arginine + H2O + Oxygen <=> 5-Guanidino-2-oxopentanoate + Ammonia + Hydrogen peroxide (R02923, EC 1.4.3.3). Catalysed by D-amino-acid oxidase: H9L13_04770.
- D-Alanine => D-Alanyl-D-alanine. ATP + 2 D-Alanine <=> ADP + Orthophosphate + D-Alanyl-D-alanine (R01150, EC 6.3.2.4). Catalysed by D-alanine-D-alanine ligase: H9L13_12045.
- L-Aspartate <=> D-Aspartate (R00491, EC 5.1.1.13). Catalysed by aspartate racemase: H9L13_09240.
- D-Glutamine => D-Glutamate. D-Glutamine + H2O <=> D-Glutamate + Ammonia (R01579, EC 3.5.1.2). Catalysed by phosphoribosylformylglycinamidine synthase subunit PurQ / glutaminase: purQ (H9L13_11450).
- D-Glutamate => UDP-N-acetylmuramoyl-L-alanyl-D-glutamate. ATP + UDP-N-acetylmuramoyl-L-alanine + D-Glutamate <=> ADP + Orthophosphate + UDP-N-acetylmuramoyl-L-alanyl-D-glutamate (R02783, EC 6.3.2.9). Catalysed by UDP-N-acetylmuramoylalanine--D-glutamate ligase: H9L13_12070.
- L-Glutamate <=> D-Glutamate (R00260, EC 5.1.1.3). Catalysed by glutamate racemase: H9L13_09125.
- D-Proline => 1-Pyrroline-2-carboxylate. D-Proline + Oxygen <=> 1-Pyrroline-2-carboxylate + Hydrogen peroxide (R02894, EC 1.4.3.3). Catalysed by D-amino-acid oxidase: H9L13_04770.
- LL-2,6-Diaminoheptanedioate <=> meso-2,6-Diaminoheptanedioate (R02735, EC 5.1.1.7). Catalysed by diaminopimelate epimerase: H9L13_07265.
